One subsystem of EMBL GEMs Smaragdicoccus niigatensis DSM 44881 NBRC 103563, a genome-scale metabolic model of Smaragdicoccus niigatensis DSM 44881 NBRC 103563: 9 reactions and 9 genes.
The model file names no subsystems; reactions are grouped by the subsystem or pathway that their identifiers have in BiGG, VMH, KEGG or MetaCyc, so a group may be only a fragment of its pathway.

1. Beta-D-Glucose-6-phosphate NADP+ 1-oxoreductase, EC 1.1.1.49
   NADP+ + Beta D glucose 6 phosphate → 6-phospho-D-glucono-1,5-lactone + H+ + NADPH  (cytosol)
   Genes: WP_018160705.1

2. Glucose 6-phosphate dehydrogenase, EC 1.1.1.49
   D-Glucose 6-phosphate + NADP+ ⇌ 6-phospho-D-glucono-1,5-lactone + H+ + NADPH  (cytosol)
   Genes: WP_018160705.1 or WP_018162606.1

3. 6-phosphogluconolactonase, EC 3.1.1.31
   6-phospho-D-glucono-1,5-lactone + H2O → 6-Phospho-D-gluconate + H+  (cytosol)
   Genes: WP_018162608.1

4. Phosphogluconate dehydrogenase, EC 1.1.1.44
   6-Phospho-D-gluconate + NADP+ → CO2 + NADPH + D-Ribulose 5-phosphate  (cytosol)
   Genes: WP_018160704.1

5. Ribulose 5-phosphate 3-epimerase, EC 5.1.3.1
   D-Ribulose 5-phosphate ⇌ D-Xylulose 5-phosphate  (cytosol)
   Genes: WP_026306788.1

6. Transketolase, EC 2.2.1.1
   Alpha-D-Ribose 5-phosphate + D-Xylulose 5-phosphate ⇌ Glyceraldehyde 3-phosphate + Sedoheptulose 7-phosphate  (cytosol)
   Genes: WP_018162583.1 or WP_018162604.1

7. Transaldolase, EC 2.2.1.2
   Glyceraldehyde 3-phosphate + Sedoheptulose 7-phosphate ⇌ D-Erythrose 4-phosphate + D-Fructose 6-phosphate  (cytosol)
   Genes: WP_018162605.1

8. Transketolase, EC 2.2.1.1
   D-Erythrose 4-phosphate + D-Xylulose 5-phosphate ⇌ D-Fructose 6-phosphate + Glyceraldehyde 3-phosphate  (cytosol)
   Genes: WP_018162583.1 or WP_018162604.1

9. Ribose-5-phosphate isomerase, EC 5.3.1.6
   Alpha-D-Ribose 5-phosphate ⇌ D-Ribulose 5-phosphate  (cytosol)
   Genes: WP_018158819.1

Subsystem: Pentose phosphate pathway